Toluene degradation - Tamlana sp. s12
KEGG pathway tay00623
Organism: Tamlana sp. s12 (Prokaryotes > Bacteria > Bacteroidota > Tamlana)
Derived from the reference map by orthology, which does not show that the pathway is active here.
Class: Metabolism > Xenobiotics biodegradation and metabolism

[Reactions]
3-Chloro-2-methyldienelactone => 3-Chloro-2-methylmaleylacetate. 3-Chloro-2-methyldienelactone + H2O <=> 3-Chloro-2-methylmaleylacetate (R09220, EC 3.1.1.45). Catalysed by carboxymethylenebutenolidase: JJL45_05570.
2-Chloro-5-methyl-cis-dienelactone => 2-Chloro-5-methylmaleylacetate. 2-Chloro-5-methyl-cis-dienelactone + H2O <=> 2-Chloro-5-methylmaleylacetate (R09222, EC 3.1.1.45). Catalysed by carboxymethylenebutenolidase: JJL45_05570.
